Phytohormone action > signalling peptides > CRP (cysteine-rich-peptide) category > GASA/GAST-peptide activity > GASA-precursor polypeptide
Lupinus albus, MapMan bin assignment (PLAZA 5.0)

Identifier: 11.10.2.1.1
Parent bin: Phytohormone action > signalling peptides > CRP (cysteine-rich-peptide) category > GASA/GAST-peptide activity

Genes assigned to this bin (28):
Lalb_Chr02g0141861, Lalb_Chr02g0145181, Lalb_Chr02g0156431, Lalb_Chr02g0159351, Lalb_Chr03g0036191, Lalb_Chr05g0228091, Lalb_Chr05g0228101, Lalb_Chr05g0228121, Lalb_Chr06g0162061, Lalb_Chr06g0175321, Lalb_Chr06g0176431, Lalb_Chr08g0235731, Lalb_Chr09g0335201, Lalb_Chr10g0104391, Lalb_Chr11g0062791, Lalb_Chr12g0201421, Lalb_Chr12g0209851, Lalb_Chr12g0209861, Lalb_Chr13g0297951, Lalb_Chr14g0369881, Lalb_Chr14g0369891, Lalb_Chr20g0110271, Lalb_Chr21g0308211, Lalb_Chr21g0318711, Lalb_Chr21g0319311,
Lalb_Chr22g0354331, Lalb_Chr22g0354781, Lalb_Chr23g0267381
